Protein homeostasis > ubiquitin-proteasome system > membrane-associated protein degradation > ER-associated protein degradation (ERAD) > HRD1 E3 ubiquitin ligase complex > substrate recruitment component OS9
Triticum dicoccoides, MapMan bin assignment (PLAZA 5.0)

Identifier: 19.2.4.2.1.4
Parent bin: Protein homeostasis > ubiquitin-proteasome system > membrane-associated protein degradation > ER-associated protein degradation (ERAD) > HRD1 E3 ubiquitin ligase complex

Genes assigned to this bin (2):
- LOC119329835 (protein OS-9 homolog)
- LOC119337057 (protein OS-9 homolog)
